MapMan bin: Protein biosynthesis > organelle machinery > translation termination > ribosome recycling factor (RRF)
Species: Oryza sativa Japonica Group
Database: MapMan bin assignment (MapMan store resource 541)
Identifier: 17.6.5.3
Parent bin: Protein biosynthesis > organelle machinery > translation termination

Genes assigned to this bin (2):
- LOC4343662 (ribosome-recycling factor, chloroplastic)
- LOC4336241 (uncharacterized LOC4336241)
